EMBL GEMs Robiginitalea myxolifaciens DSM 21019: Pyruvate metabolism
Organism: Robiginitalea myxolifaciens DSM 21019
5 reactions and 5 genes.
The model file names no subsystems; reactions are grouped by the subsystem or pathway that their identifiers have in BiGG, VMH, KEGG or MetaCyc, so a group may be only a fragment of its pathway.

- Acetate + ATP ⇌ Acetyl phosphate + ADP in the cytosol. Acetate kinase (EC 2.7.2.15), encoded by WP_092979894.1.
- Acetyl-CoA + Phosphate ⇌ Acetyl phosphate + Coenzyme A in the cytosol. Phosphotransacetylase (EC 2.3.1.8), encoded by WP_092979893.1.
- Acetate + ATP + Coenzyme A → Acetyl-CoA + AMP + Diphosphate in the cytosol. Acetyl-CoA synthetase (EC 6.2.1.1), encoded by WP_092982594.1.
- Acetaldehyde + H+ + Nicotinamide adenine dinucleotide - reduced → Ethanol + Nicotinamide adenine dinucleotide in the cytosol. Alcohol dehydrogenase  reverse rxn  acetaldehyde   ethanol (EC 1.1.1.71), encoded by WP_092982625.1 or WP_092982724.1.
- Ethanol + Nicotinamide adenine dinucleotide ⇌ Acetaldehyde + H+ + Nicotinamide adenine dinucleotide - reduced in the cytosol. Alcohol dehydrogenase (ethanol) (EC 1.1.1.71), encoded by WP_092982625.1 or WP_092982724.1.

Genes: WP_092979894.1, WP_092982594.1, WP_092982625.1, WP_092982724.1, WP_092979893.1